Iron-sulfur cluster biosynthesis in Solemya velum gill symbiont

Class: Cofactor biosynthesis. Proteins placed by automatic annotation (unreviewed entries).

Member: cysteine desulfurase (EC 2.8.1.7). Genes: iscS (JV46_04130, A0A0B0H756)
  (sulfur carrier)-H + L-cysteine = (sulfur carrier)-SH + L-alanine [RHEA:43892]
